A KEGG organism pathway
Organism: Sphingobium fuliginis KK22 (Prokaryotes > Bacteria > Alphaproteobacteria > Sphingobium)
The steps and any description are KEGG's general ones. This genome's genes are matched to them by orthology.

[Genes]
- rpoB (H5V43_00180): DNA-directed RNA polymerase subunit beta [K03043; EC 2.7.7.6]
- rpoC (H5V43_00175): DNA-directed RNA polymerase subunit beta' [K03046; EC 2.7.7.6]
- H5V43_12450: DNA-directed RNA polymerase subunit alpha [K03040; EC 2.7.7.6]
- H5V43_21220: DNA-directed RNA polymerase subunit omega [K03060; EC 2.7.7.6]

This pathway is RNA polymerase - Sphingobium fuliginis KK22.
KEGG pathway sbar03020
Class: Genetic Information Processing > Transcription
